A KEGG organism pathway
Organism: Candidatus Liberibacter solanacearum (Prokaryotes > Bacteria > Alphaproteobacteria > Liberibacter)
Genes are placed on KEGG's reference pathway by orthology. The organism may not use every step.

[Genes]
* CKC_04130: D-alanine--D-alanine ligase [K01921; EC 6.3.2.4]
* CKC_02470: alanine racemase [K01775; EC 5.1.1.1]
* CKC_03335: UDP-N-acetylmuramoylalanyl-D-glutamyl-2,6-diaminopimelate/D-alanyl-D-alanyl ligase [K01929; EC 6.3.2.10]
* CKC_03340: phospho-N-acetylmuramoyl-pentapeptide-transferase [K01000; EC 2.7.8.13]
* CKC_03355: N-acetylglucosaminyl transferase [K02563; EC 2.4.1.227]

Name of this pathway: Vancomycin resistance - Candidatus Liberibacter solanacearum
KEGG pathway lso01502
Class: Human Diseases > Drug resistance: antimicrobial
